Physiological and pathological hypertrophy of the heart
Organism: Pan troglodytes. WikiPathways WP1528.
This pathway was inferred from Homo sapiens pathway WP1528.gpml (WP1528_r142484) with a 92.0% conversion rate.
Classified as: hypertrophic cardiomyopathy; hypertrophic cardiomyopathy pathway; heart disease; cardiac muscle cell

Pathways in physiological and pathological hypertrophy of the heart. Largely based on the article from Wang et al, 'Signal transduction in cardiac hypertrophy--dissecting compensatory versus pathological pathways utilizing a transgenic approach.
Hypertrohpy of the heart can be a physiological compensation for exercise, but it can also be a pathological compensation for hypertension and stress.

Proteins on this pathway have targeted assays available via the CPTAC Assay Portal.

Steps of the pathway (the order is not curated; it follows the arrows of the diagram):
1. (EDN1, AGT) leads to RAS; Gq (RAC1) (PMID 10827130, 16936699)
2. RAS; Gq (RAC1) leads to Calcium (PMID 16936699)
3. RAS; Gq (RAC1) leads to (PRKCE, MAPK11, STAT3, MAPK1) (PMID 10615383)
4. RAS; Gq (RAC1) leads to (MAPK14, PRKCB, MAPK8, RHOA) (PMID 10615383, 16936699)
5. Calcium leads to CALM1 (CALM3) (PMID 10086361)
6. CALM1 (CALM3) leads to (MYEF2, CAMK2D, JUN, PPP3CB, FOS, NFATC4, MAPK8, PPP3CA, MAPK14, GATA4)
7. (MYEF2, CAMK2D, JUN, PPP3CB, FOS, NFATC4, MAPK8, PPP3CA, MAPK14, GATA4) leads to Compensatory hypertrophy
8. (MYEF2, CAMK2D, JUN, PPP3CB, FOS, NFATC4, MAPK8, PPP3CA, MAPK14, GATA4) leads to Decompensated heart failure (PMID 11055975, 9488659)
9. Compensatory hypertrophy leads to Decompensated heart failure
10. (PRKCE, MAPK11, STAT3, MAPK1) leads to CALM1 (CALM3)
11. (PRKCE, MAPK11, STAT3, MAPK1) leads to Contractility; Cellular growth; Survival (PMID 10864911, 11101507)
12. Contractility; Cellular growth; Survival leads to Compensatory hypertrophy
13. (MAPK14, PRKCB, MAPK8, RHOA) leads to CALM1 (CALM3)
14. (MAPK14, PRKCB, MAPK8, RHOA) leads to Apoptosis; Contractility; Electrophysiology defects
15. Apoptosis; Contractility; Electrophysiology defects leads to Decompensated heart failure
16. (mechanical, oxidative, metabolic) leads to Gi (MAP2K3)
17. Gi (MAP2K3) leads to (MAPK14, PRKCB, MAPK8, RHOA)
18. CTF1 leads to (LIFR, IL6ST) (PMID 9253712, 8621626)
19. (LIFR, IL6ST) leads to (PRKCE, MAPK11, STAT3, MAPK1)
20. CAMK2D leads to (NFATC4, GATA4)
21. MAPK14 leads to MYEF2
22. MAPK8 leads to (JUN, FOS)
23. PPP3CB leads to (NFATC4, GATA4) (PMID 11055975, 10189350, 9568714)
24. Contractility leads to Contractility

Also drawn, without a connecting line: PAK (PRKCE, MAPK11, STAT3, MAPK1); (MAPK14, PRKCB, MAPK8, RHOA); PE

Gene products (24): MAP2K3, MYEF2, MAPK14, PRKCB, LIFR, MAPK8, CAMK2D, CTF1, JUN, PPP3CB, PRKCE, RAC1, EDN1, FOS, MAPK11, RHOA, NFATC4, PPP3CA, STAT3, GATA4, MAPK1, AGT, IL6ST, CALM3

Small molecules: PE (HMDB0002182), Calcium (HMDB0000464)

Diagram labels: GPCR agonists; Stress; Cytokines; Physiological hypertrophy; Pathological remodeling; Hypertrophic gene expression
Notes on components:
- MAP2K3: "MKK3" originally
- MAPK8: "JNK" originally
- PRKCE: "PKCE" originally
- NFATC4: "NFAT3" originally
References:
- Takeishi Y et al. (2000) Transgenic overexpression of constitutively active protein kinase C epsilon causes concentric cardiac hypertrophy. Circ Res. PMID 10864911
- Bueno OF et al. (2000) The MEK1-ERK1/2 signaling pathway promotes compensated cardiac hypertrophy in transgenic mice. EMBO J. PMID 11101507
- Jalili T et al. (1999) Signal transduction during cardiac hypertrophy: the role of G alpha q, PLC beta I, and PKC. Cardiovasc Res. PMID 10615383
- Wang Y (2001) Signal transduction in cardiac hypertrophy--dissecting compensatory versus pathological pathways utilizing a transgenic approach. Curr Opin Pharmacol. PMID 11714087
- Molkentin JD (2000) Calcineurin and beyond: cardiac hypertrophic signaling. Circ Res. PMID 11055975
- MacLellan WR (2000) Advances in the molecular mechanisms of heart failure. Curr Opin Cardiol. PMID 10952417
- Heineke J et al. (2006) Regulation of cardiac hypertrophy by intracellular signalling pathways. Nat Rev Mol Cell Biol. PMID 16936699
- Molkentin JD et al. (1998) A calcineurin-dependent transcriptional pathway for cardiac hypertrophy. Cell. PMID 9568714
- Olson EN et al. (1999) Prevention of cardiac hypertrophy by calcineurin inhibition: hope or hype? Circ Res. PMID 10189350
- Clerk A et al. (2000) Small guanine nucleotide-binding proteins and myocardial hypertrophy. Circ Res. PMID 10827130
- Hunter JJ et al. (1999) Signaling pathways for cardiac hypertrophy and failure. N Engl J Med. PMID 10528039
- Wollert KC et al. (1997) Cardiotrophin-1 and the role of gp130-dependent signaling pathways in cardiac growth and development. J Mol Med. PMID 9253712
- Lim HW et al. (1999) Calcineurin and human heart failure. Nat Med. PMID 10086361
- Wollert KC et al. (1996) Cardiotrophin-1 activates a distinct form of cardiac muscle cell hypertrophy. Assembly of sarcomeric units in series VIA gp130/leukemia inhibitory factor receptor-dependent pathways. J Biol Chem. PMID 8621626
- Wang Y et al. (1998) Cardiac hypertrophy induced by mitogen-activated protein kinase kinase 7, a specific activator for c-Jun NH2-terminal kinase in ventricular muscle cells. J Biol Chem. PMID 9488659